Organism: Luteipulveratus mongoliensis. Proteins placed by automatic annotation (unreviewed entries).

Sub-pathway: isopentenyl diphosphate from 1-deoxy-D-xylulose 5-phosphate
Step 1 of 6: 1-deoxy-D-xylulose-5-phosphate reductoisomerase (EC 1.1.1.267). Genes: dxr (VV02_12155, A0A0K1JI97)
  2-C-methyl-D-erythritol 4-phosphate + NADP(+) = 1-deoxy-D-xylulose 5-phosphate + NADPH + H(+) [RHEA:13717]
Step 3 of 6: 4-(cytidine 5'-diphospho)-2-C-methyl-D-erythritol kinase (EC 2.7.1.148). Genes: ispE (VV02_08660, A0A0K1JGS3)
  4-CDP-2-C-methyl-D-erythritol + ATP = 4-CDP-2-C-methyl-D-erythritol 2-phosphate + ADP + H(+) [RHEA:18437]
Step 4 of 6: 2-C-methyl-D-erythritol 2,4-cyclodiphosphate synthase (EC 4.6.1.12). Genes: ispF (VV02_07310, A0A0K1JG80)
  4-CDP-2-C-methyl-D-erythritol 2-phosphate = 2-C-methyl-D-erythritol 2,4-cyclic diphosphate + CMP [RHEA:23864]
Step 5 of 6: (E)-4-hydroxy-3-methylbut-2-enyl-diphosphate synthase (flavodoxin) (EC 1.17.7.3). Genes: ispG (VV02_12170, A0A0K1JIB5)
  (2E)-4-hydroxy-3-methylbut-2-enyl diphosphate + oxidized [flavodoxin] + H2O + 2 H(+) = 2-C-methyl-D-erythritol 2,4-cyclic diphosphate + reduced [flavodoxin] [RHEA:43604]
Step 6 of 6: 4-hydroxy-3-methylbut-2-enyl diphosphate reductase (EC 1.17.7.4). Genes: ispH (VV02_20725, A0A0K1JR12)
  dimethylallyl diphosphate + 2 oxidized [2Fe-2S]-[ferredoxin] + H2O = (2E)-4-hydroxy-3-methylbut-2-enyl diphosphate + 2 reduced [2Fe-2S]-[ferredoxin] + 2 H(+) [RHEA:24825]
  isopentenyl diphosphate + 2 oxidized [2Fe-2S]-[ferredoxin] + H2O = (2E)-4-hydroxy-3-methylbut-2-enyl diphosphate + 2 reduced [2Fe-2S]-[ferredoxin] + 2 H(+) [RHEA:24488]

Pathway: isopentenyl diphosphate biosynthesis via DXP pathway (isoprenoid biosynthesis) in Luteipulveratus mongoliensis.
